One subsystem of AGORA2 Granulicatella elegans ATCC 700633, a genome-scale metabolic model of Granulicatella elegans ATCC 700633, version 2.01: 14 reactions and 18 genes.
Reactions are grouped by the subsystem they have in other AGORA2 strains.

1. Methyltransferase, EC 2.1.1.-
   5 Methyltetrahydropteroyltri L glutamate + S-Adenosyl-L-homocysteine + H+ <-> S-Adenosyl-L-methionine + Tetrahydropteroyltri L glutamate  (cytoplasm)
   Genes: g.2649.peg.851

2. Adenosylhomocysteinase, EC 3.3.1.1
   S-Adenosyl-L-homocysteine + H2O <-> Adenosine + L-homocysteine  (cytoplasm)
   Genes: g.2649.peg.1317

3. Cystathionine Beta-Synthase, EC 4.2.1.22
   L-homocysteine + L-serine -> L-cystathionine + H2O  (cytoplasm)
   Genes: 626369.3.1122_5.peg

4. cystathionine b-lyase, EC 4.4.1.8
   L-cystathionine + H2O -> L-homocysteine + Ammonium + Pyruvate  (cytoplasm)
   Genes: 626369.3.1509_12.peg

5. 5 methyltetrahydropteroyltriglutamate homocysteine S methyltransferase, EC 2.1.1.14
   5 Methyltetrahydropteroyltri L glutamate + L-homocysteine -> L-methionine + Tetrahydropteroyltri L glutamate  (cytoplasm)
   Genes: 626369.3.1425_18.peg or 626369.3.825_20.peg

6. Methionine Adenosyltransferase, EC 2.5.1.6
   ATP + H2O + L-methionine -> S-Adenosyl-L-methionine + phosphate + Diphosphate  (cytoplasm)
   Genes: g.2649.peg.1087

7. L-methionine-S-oxide reductase, reversible, EC 1.8.4.13, 1.8.4.14
   L-Methionine Sulfoxide + Reduced thioredoxin <-> H2O + L-methionine + Oxidized thioredoxin  (cytoplasm)
   Genes: g.2649.peg.710 or g.2649.peg.1406

8. cysteine synthase (Thiosulfate), EC 2.5.1.47
   O-Acetyl-L-serine + Reduced thioredoxin + thiosulfate(2-) <-> Acetate + L-cysteine + H+ + Sulfite + Oxidized thioredoxin  (cytoplasm)
   Genes: 626369.3.peg.1122

9. S-adenosylhomocysteine nucleosidase reversible, EC 3.2.2.9
   S-Adenosyl-L-homocysteine + H2O <-> Adenine + S-Ribosyl-L-homocysteine  (cytoplasm)
   Genes: (g.2649.peg.1086 or g.2649.peg.1033) and (g.2649.peg.1086 or g.2649.peg.1033)

10. S-ribosylhomocysteine cleavage enzyme, EC 4.4.1.21
   S-Ribosyl-L-homocysteine -> 4,5-dihydroxy-2,3-pentanedione + L-homocysteine  (cytoplasm)
   Genes: g.2649.peg.1509 or g.2649.peg.1220

11. 3-Mercaptolactate:NAD+ Oxidoreductase, EC 1.1.1.27
   3-Mercaptolactate + NAD+ <-> H+ + 3-mercaptopyruvate + NADH  (cytoplasm)
   Genes: g.2649.peg.530

12. Serine acetyltransferase (EC 2.3.1.30)
   Acetyl-CoA + L-serine -> O-Acetyl-L-serine + CoA  (cytoplasm)
   Genes: 626369.3.1525_1.peg

13. cysteine synthase, EC 2.5.1.47
   O-Acetyl-L-serine + Hydrogen sulfide -> Acetate + L-cysteine + H+  (cytoplasm)
   Genes: 626369.3.1122_5.peg

14. L-Serine Ammonia-Lyase Ec:4.3.1.17
   L-serine -> Ammonium + Pyruvate  (cytoplasm)
   Genes: g.2649.peg.1116 and g.2649.peg.1454

Genes: g.2649.peg.851, g.2649.peg.1317, g.2649.peg.1086, g.2649.peg.1033, 626369.3.1122_5.peg, 626369.3.peg.1122, 626369.3.1509_12.peg, g.2649.peg.530, g.2649.peg.1087, g.2649.peg.710, g.2649.peg.1406, 626369.3.1425_18.peg, 626369.3.825_20.peg, g.2649.peg.1509, g.2649.peg.1220, 626369.3.1525_1.peg, g.2649.peg.1116, g.2649.peg.1454

Subsystem: Methionine and cysteine metabolism